Xylose utilization in Vitis vinifera

Organism: Vitis vinifera. PlantSEED functional roles with their genes and reactions; genes were assigned by protein similarity to curated Arabidopsis enzymes.

Xylose isomerase (EC 5.3.1.5)
  genes: GSVIVT01029114001
  alpha-D-Xylose <=> D-Lyxulose
  beta-D-Xylose <=> D-Lyxulose
Xylulose kinase (EC 2.7.1.17)
  genes: GSVIVT01009259001, GSVIVT01024202001
  ATP + D-Lyxulose <=> ADP + H+ + D-Xylulose5-phosphate

Class: Carbohydrates

MetaCyc pathways covered: D-xylose degradation I